A KEGG organism pathway
Organism: Neokomagataea tanensis (Prokaryotes > Bacteria > Alphaproteobacteria > Neokomagataea)
Derived from the reference map by orthology, which does not show that the pathway is active here.

[Reaction sequence 1]
Step 1: D-Fructose 6-phosphate <=> D-Mannose 6-phosphate. D-Mannose 6-phosphate <=> D-Fructose 6-phosphate (R00772, EC 5.3.1.8). Catalysed by mannose-1-phosphate guanylyltransferase / mannose-6-phosphate isomerase: D5366_04560.
Step 2: D-Mannose 6-phosphate <=> D-Mannose 1-phosphate (R01818, EC 5.4.2.8). Catalysed by phosphomannomutase: D5366_04565.
Step 3: D-Mannose 1-phosphate => GDP-mannose. GTP + D-Mannose 1-phosphate <=> Diphosphate + GDP-mannose (R00885, EC 2.7.7.13). Catalysed by mannose-1-phosphate guanylyltransferase / mannose-6-phosphate isomerase: D5366_04560.

[Further reactions]
  D-Fructose => D-Fructose 6-phosphate. ATP + D-Fructose <=> ADP + D-Fructose 6-phosphate (R00760, EC 2.7.1.4). Catalysed by fructokinase: D5366_01065.
  D-Fructose 1,6-bisphosphate => D-Fructose 6-phosphate. D-Fructose 1,6-bisphosphate + H2O <=> D-Fructose 6-phosphate + Orthophosphate (R00762, EC 3.1.3.11). Catalysed by fructose-1,6-bisphosphatase II / sedoheptulose-1,7-bisphosphatase: glpX (D5366_04935).
  D-Fructose 1,6-bisphosphate <=> D-Glyceraldehyde 3-phosphate. D-Fructose 1,6-bisphosphate <=> Glycerone phosphate + D-Glyceraldehyde 3-phosphate (R01068, EC 4.1.2.13). Catalysed by fructose-bisphosphate aldolase, class I: D5366_09650.
  D-Glyceraldehyde 3-phosphate <=> Glycerone phosphate (R01015, EC 5.3.1.1). Catalysed by triosephosphate isomerase (TIM): D5366_10720.
  D-Fructose 1-phosphate <=> Glycerone phosphate + D-Glyceraldehyde (R02568, EC 4.1.2.13). Catalysed by fructose-bisphosphate aldolase, class I: D5366_09650.
  D-Mannose => D-Mannose 6-phosphate. Protein N(pi)-phospho-L-histidine + D-Mannose <=> Protein histidine + D-Mannose 6-phosphate (R02630, EC 2.7.1.191). Catalysed by mannose PTS system EIIA component: D5366_06870.
  Fructan => D-Fructose. Fructan(n+1) + H2O <=> D-Fructose + Fructan(n) (R00879, EC 3.2.1.80). Catalysed by fructan beta-fructosidase: D5366_05650, D5366_03070.
  L-Sorbose => D-Sorbitol. D-Sorbitol + NADP+ <=> L-Sorbose + NADPH + H+ (R07346, EC 1.1.1.289). Catalysed by sorbose reductase: D5366_09545.

This pathway is Fructose and mannose metabolism - Neokomagataea tanensis.
KEGG pathway ntn00051
Class: Metabolism > Carbohydrate metabolism

[Modules complete in this genome]
  GDP-Man biosynthesis, Fru-6P => GDP-Man (M01000)
